Thiamine metabolism in Homo sapiens
Subsystem of HepG2 (ecModels, cell_lines), a genome-scale metabolic model of Homo sapiens. It holds 4 reactions and 3 genes.

- ATP + thiamin → AMP + thiamin-PP in the cytosol. HMR_4204 (EC 2.7.6.2), encoded by TPK1.
- ATP + thiamin-PP → ADP + thiamin-PPP in the cytosol. HMR_4206 (EC 2.7.6.2), encoded by TPK1.
- H2O + thiamin-PPP → Pi + thiamin-PP in the cytosol. HMR_4207 (EC 3.6.1.28), encoded by THTPA.
- H2O + thiamin-PP → Pi + thiamin-P in the cytosol. HMR_4208 (EC 3.6.1.15), encoded by NTPCR.